Organism: Saccharum spontaneum
Source: MapMan bin assignment (PLAZA 5.0)

Transsulfuration pathway (6):
Sspon.08G0013460-2B, Sspon.01G0010750-3C, Sspon.01G0017540-1A, Sspon.01G0017540-2D, Sspon.08G0013460-1P, Sspon.01G0010750-1A

L-homocysteine S-methyltransferase activities (9):
Sspon.01G0024520-3C, Sspon.02G0031860-1A, Sspon.02G0031860-2B, Sspon.01G0024520-1P, Sspon.01G0024520-4D, Sspon.02G0031860-1P, Sspon.02G0031860-4D, Sspon.01G0024520-1A, Sspon.01G0024520-2B

S-methylmethionine cycle (9):
Sspon.01G0007690-1A, Sspon.01G0007690-1P, Sspon.01G0007690-2C, Sspon.01G0007690-3D, Sspon.02G0030730-1A, Sspon.02G0030730-2B, Sspon.02G0030730-3C, Sspon.02G0030730-4D, Sspon.07G0016290-1A

Salvage pathway (38):
Sspon.05G0001320-1P, Sspon.03G0018000-3C, Sspon.06G0002830-3D, Sspon.01G0003310-1P, Sspon.05G0001320-1T, Sspon.01G0054310-2D, Sspon.01G0018360-1A, Sspon.01G0026460-1A, Sspon.01G0016590-1A, Sspon.01G0016590-2C, Sspon.06G0028480-1C, Sspon.01G0003310-4P, Sspon.01G0003310-4D, Sspon.06G0014070-1A, Sspon.01G0003310-3C, Sspon.05G0016220-2B, Sspon.06G0014070-1T, Sspon.01G0026420-1A, Sspon.06G0014070-2B, Sspon.06G0014070-3C, Sspon.01G0003310-1A, Sspon.01G0018360-2B, Sspon.01G0003310-3P, Sspon.01G0003310-2P, Sspon.01G0054320-1C,
Sspon.05G0016220-1A, Sspon.06G0002830-1P, Sspon.05G0016220-3C, Sspon.01G0003310-2B, Sspon.03G0018000-2B, Sspon.05G0001320-1A, Sspon.01G0003310-5P, Sspon.01G0054310-1C, Sspon.06G0002830-1A, Sspon.06G0002830-2P, Sspon.03G0018000-1A, Sspon.05G0001320-2D, Sspon.06G0014070-4D

MapMan bin: Amino acid metabolism > biosynthesis > aspartate family > aspartate-derived amino acids > methionine
Identifier: 4.1.2.2.6
Parent bin: Amino acid metabolism > biosynthesis > aspartate family > aspartate-derived amino acids
Child terms with annotated genes: Amino acid metabolism > biosynthesis > aspartate family > aspartate-derived amino acids > methionine > transsulfuration pathway (6); Amino acid metabolism > biosynthesis > aspartate family > aspartate-derived amino acids > methionine > L-homocysteine S-methyltransferase activities (9); Amino acid metabolism > biosynthesis > aspartate family > aspartate-derived amino acids > methionine > S-methylmethionine cycle (9); Amino acid metabolism > biosynthesis > aspartate family > aspartate-derived amino acids > methionine > salvage pathway (38)
